A KEGG organism pathway
Organism: Desulfobulbus oligotrophicus (Prokaryotes > Bacteria > Thermodesulfobacteriota > Desulfobulbus)
Genes are placed on KEGG's reference pathway by orthology. The organism may not use every step.

Reactions
5-Oxopentanoate <=> Glutarate. 5-Oxopentanoate + NAD+ + H2O <=> Glutarate + NADH + H+ (R02401, EC 1.2.1.20). Catalysed by succinate-semialdehyde dehydrogenase / glutarate-semialdehyde dehydrogenase: HP555_04365, HP555_08230.
Acetoacetyl-CoA => Acetyl-CoA. 2 Acetyl-CoA <=> CoA + Acetoacetyl-CoA (R00238, EC 2.3.1.9). Catalysed by acetyl-CoA C-acetyltransferase: HP555_06870, HP555_10140.
L-Lysine <=> (3S)-3,6-Diaminohexanoate (R00461, EC 5.4.3.2). Catalysed by lysine 2,3-aminomutase: HP555_13790.

The pathway described above: Lysine degradation - Desulfobulbus oligotrophicus
KEGG pathway dog00310
Class: Metabolism > Amino acid metabolism
